Glycerophospholipid metabolism in Joostella marina DSM 19592
Subsystem of EMBL GEMs Joostella marina DSM 19592, a genome-scale metabolic model of Joostella marina DSM 19592. It holds 88 reactions and 13 genes.
The model file names no subsystems; reactions are grouped by the subsystem or pathway that their identifiers have in BiGG, VMH, KEGG or MetaCyc, so a group may be only a fragment of its pathway.

reaction | equation | compartment | EC | gene rule | PMID
GPDDA4: Glycerophosphodiester phosphodiesterase (Glycerophosphoglycerol) | Glycerophosphoglycerol + H2O -> Glycerol + Glycerol 3-phosphate + H+ | cytosol | 3.1.4.46 | WP_008610682.1 or WP_008614078.1 | -
G3PAT120: Glycerol-3-phosphate acyltransferase (C12:0) | Dodecanoyl-ACP (n-C12:0ACP) + Glycerol 3-phosphate -> 1-dodecanoyl-sn-glycerol 3-phosphate + Acyl carrier protein | cytosol | 2.3.1.15 | - | -
AGPAT120: 1-tetradecanoyl-sn-glycerol 3-phosphate O-acyltransferase (n-C12:0) | 1-dodecanoyl-sn-glycerol 3-phosphate + Dodecanoyl-ACP (n-C12:0ACP) -> Acyl carrier protein + 1,2-didodecanoyl-sn-glycerol 3-phosphate | cytosol | 2.3.1.51 | WP_008611694.1 or WP_085942219.1 | -
DASYN120: CDP-diacylglycerol synthetase (n-C12:0) | CTP + H+ + 1,2-didodecanoyl-sn-glycerol 3-phosphate -> CDP-1,2-didodecanoylglycerol + Diphosphate | cytosol | 2.7.7.41 | WP_008612625.1 | -
PSSA120: Phosphatidylserine syntase (n-C12:0) | CDP-1,2-didodecanoylglycerol + L-Serine -> CMP + H+ + Phosphatidylserine (didodecanoyl, n-C12:0) | cytosol | 2.7.8.8 | WP_008612867.1 | -
PSD120: Phosphatidylserine decarboxylase (n-C12:0) | H+ + Phosphatidylserine (didodecanoyl, n-C12:0) -> CO2 + Phosphatidylethanolamine (didodecanoyl, n-C12:0) | cytosol | 4.1.1.65 | WP_008612253.1 | -
G3PAT140: Glycerol-3-phosphate acyltransferase (C14:0) | Glycerol 3-phosphate + Myristoyl-ACP (n-C14:0ACP) -> 1-tetradecanoyl-sn-glycerol 3-phosphate + Acyl carrier protein | cytosol | 2.3.1.15 | - | -
AGPAT140: 1-tetradecanoyl-sn-glycerol 3-phosphate O-acyltransferase (n-C14:0) | 1-tetradecanoyl-sn-glycerol 3-phosphate + Myristoyl-ACP (n-C14:0ACP) -> Acyl carrier protein + 1,2-ditetradecanoyl-sn-glycerol 3-phosphate | cytosol | 2.3.1.51 | WP_008611694.1 or WP_085942219.1 | -
DASYN140: CDP-diacylglycerol synthetase (n-C14:0) | CTP + H+ + 1,2-ditetradecanoyl-sn-glycerol 3-phosphate -> CDP-1,2-ditetradecanoylglycerol + Diphosphate | cytosol | 2.7.7.41 | WP_008612625.1 | -
PSSA140: Phosphatidylserine syntase (n-C14:0) | CDP-1,2-ditetradecanoylglycerol + L-Serine -> CMP + H+ + Phosphatidylserine (ditetradecanoyl, n-C14:0) | cytosol | - | WP_008612867.1 | -
PSD140: Phosphatidylserine decarboxylase (n-C14:0) | H+ + Phosphatidylserine (ditetradecanoyl, n-C14:0) -> CO2 + Phosphatidylethanolamine (ditetradecanoyl, n-C14:0) | cytosol | - | WP_008612253.1 | -
G3PAT141: Glycerol-3-phosphate acyltransferase (C14:1) | Glycerol 3-phosphate + Cis-tetradec-7-enoyl-[acyl-carrier protein] (n-C14:1) -> 1-tetradec-7-enoyl-sn-glycerol 3-phosphate + Acyl carrier protein | cytosol | 2.3.1.15 | - | -
AGPAT141: 1-tetradec-7-enoyl-sn-glycerol 3-phosphate O-acyltransferase (n-C14:1) | 1-tetradec-7-enoyl-sn-glycerol 3-phosphate + Cis-tetradec-7-enoyl-[acyl-carrier protein] (n-C14:1) -> Acyl carrier protein + 1,2-ditetradec-7-enoyl-sn-glycerol 3-phosphate | cytosol | 2.3.1.51 | WP_085942219.1 | -
G3PAT160: Glycerol-3-phosphate acyltransferase (C16:0) | Glycerol 3-phosphate + Palmitoyl-ACP (n-C16:0ACP) -> 1-hexadecanoyl-sn-glycerol 3-phosphate + Acyl carrier protein | cytosol | 2.3.1.15 | - | -
AGPAT160: 1-hexadecanoyl-sn-glycerol 3-phosphate O-acyltransferase (n-C16:0) | 1-hexadecanoyl-sn-glycerol 3-phosphate + Palmitoyl-ACP (n-C16:0ACP) -> Acyl carrier protein + 1,2-dihexadecanoyl-sn-glycerol 3-phosphate | cytosol | 2.3.1.51 | WP_008611694.1 or WP_085942219.1 | -
DASYN160: CDP-diacylglycerol synthetase (n-C16:0) | CTP + H+ + 1,2-dihexadecanoyl-sn-glycerol 3-phosphate -> CDP-1,2-dihexadecanoylglycerol + Diphosphate | cytosol | 2.7.7.41 | WP_008612625.1 | -
PGSA160: Phosphatidylglycerol synthase (n-C16:0) | CDP-1,2-dihexadecanoylglycerol + Glycerol 3-phosphate -> CMP + H+ + Phosphatidylglycerophosphate (dihexadecanoyl, n-C16:0) | cytosol | 2.7.8.5 | - | -
PSSA160: Phosphatidylserine syntase (n-C16:0) | CDP-1,2-dihexadecanoylglycerol + L-Serine -> CMP + H+ + Phosphatidylserine (dihexadecanoyl, n-C16:0) | cytosol | 2.7.8.8 | WP_008612867.1 | -
PSD160: Phosphatidylserine decarboxylase (n-C16:0) | H+ + Phosphatidylserine (dihexadecanoyl, n-C16:0) -> CO2 + Phosphatidylethanolamine (dihexadecanoyl, n-C16:0) | cytosol | 4.1.1.65 | WP_008612253.1 | -
G3PAT161: Glycerol-3-phosphate acyltransferase (C16:1) | Glycerol 3-phosphate + Cis-hexadec-9-enoyl-[acyl-carrier protein] (n-C16:1) -> 1-hexadec-9-enoyl-sn-glycerol 3-phosphate + Acyl carrier protein | cytosol | 2.3.1.15 | - | -
AGPAT161: 1-hexadec-7-enoyl-sn-glycerol 3-phosphate O-acyltransferase (n-C16:1) | 1-hexadec-9-enoyl-sn-glycerol 3-phosphate + Cis-hexadec-9-enoyl-[acyl-carrier protein] (n-C16:1) -> Acyl carrier protein + 1,2-dihexadec-9-enoyl-sn-glycerol 3-phosphate | cytosol | 2.3.1.51 | WP_008611694.1 or WP_085942219.1 | -
DASYN161: CDP-diacylglycerol synthetase (n-C16:1) | CTP + H+ + 1,2-dihexadec-9-enoyl-sn-glycerol 3-phosphate -> CDP-1,2-dihexadec-9-enoylglycerol + Diphosphate | cytosol | 2.7.7.41 | WP_008612625.1 | -
PSSA161: Phosphatidylserine syntase (n-C16:1) | CDP-1,2-dihexadec-9-enoylglycerol + L-Serine -> CMP + H+ + Phosphatidylserine (dihexadec-9-enoyl, n-C16:1) | cytosol | 2.7.8.8 | WP_008612867.1 | -
PSD161: Phosphatidylserine decarboxylase (n-C16:1) | H+ + Phosphatidylserine (dihexadec-9-enoyl, n-C16:1) -> CO2 + Phosphatidylethanolamine (dihexadec-9enoyl, n-C16:1) | cytosol | 4.1.1.65 | WP_008612253.1 | -
G3PAT180: Glycerol-3-phosphate acyltransferase (C18:0) | Glycerol 3-phosphate + Octadecanoyl-ACP (n-C18:0ACP) -> 1-octadecanoyl-sn-glycerol 3-phosphate + Acyl carrier protein | cytosol | 2.3.1.15 | - | -
AGPAT180: 1-octadecanoyl-sn-glycerol 3-phosphate O-acyltransferase (n-C18:0) | 1-octadecanoyl-sn-glycerol 3-phosphate + Octadecanoyl-ACP (n-C18:0ACP) -> Acyl carrier protein + 1,2-dioctadecanoyl-sn-glycerol 3-phosphate | cytosol | 2.3.1.51 | WP_008611694.1 or WP_085942219.1 | -
DASYN180: CDP-diacylglycerol synthetase (n-C18:0) | CTP + H+ + 1,2-dioctadecanoyl-sn-glycerol 3-phosphate -> CDP-1,2-dioctadecanoylglycerol + Diphosphate | cytosol | 2.7.7.41 | WP_008612625.1 | -
PSSA180: Phosphatidylserine syntase (n-C18:0) | CDP-1,2-dioctadecanoylglycerol + L-Serine -> CMP + H+ + Phosphatidylserine (dioctadecanoyl, n-C18:0) | cytosol | 2.7.8.8 | WP_008612867.1 | -
PSD180: Phosphatidylserine decarboxylase (n-C18:0) | H+ + Phosphatidylserine (dioctadecanoyl, n-C18:0) -> CO2 + Phosphatidylethanolamine (dioctadecanoyl, n-C18:0) | cytosol | 4.1.1.65 | WP_008612253.1 | -
G3PAT181: Glycerol-3-phosphate acyltransferase (C18:1) | Glycerol 3-phosphate + Cis-octadec-11-enoyl-[acyl-carrier protein] (n-C18:1) -> 1-octadec-11-enoyl-sn-glycerol 3-phosphate + Acyl carrier protein | cytosol | 2.3.1.15 | - | -
AGPAT181: 1-octadec-7-enoyl-sn-glycerol 3-phosphate O-acyltransferase (n-C18:1) | 1-octadec-11-enoyl-sn-glycerol 3-phosphate + Cis-octadec-11-enoyl-[acyl-carrier protein] (n-C18:1) -> Acyl carrier protein + 1,2-dioctadec-11-enoyl-sn-glycerol 3-phosphate | cytosol | 2.3.1.51 | WP_008611694.1 or WP_085942219.1 | -
DASYN181: CDP-diacylglycerol synthetase (n-C18:1) | CTP + H+ + 1,2-dioctadec-11-enoyl-sn-glycerol 3-phosphate -> CDP-1,2-dioctadec-11-enoylglycerol + Diphosphate | cytosol | 2.7.7.41 | WP_008612625.1 | -
PSSA181: Phosphatidylserine syntase (n-C18:1) | CDP-1,2-dioctadec-11-enoylglycerol + L-Serine -> CMP + H+ + Phosphatidylserine (dioctadec-11-enoyl, n-C18:1) | cytosol | 2.7.8.8 | WP_008612867.1 | -
PSD181: Phosphatidylserine decarboxylase (n-C18:1) | H+ + Phosphatidylserine (dioctadec-11-enoyl, n-C18:1) -> CO2 + Phosphatidylethanolamine (dioctadec-11-enoyl, n-C18:1) | cytosol | 4.1.1.65 | WP_008612253.1 | -
G3PD1: Glycerol-3-phosphate dehydrogenase (NAD) | Glycerol 3-phosphate + NAD+ <-> Dihydroxyacetone phosphate + H+ + NADH | cytosol | 1.1.1.94 | WP_008611737.1 or WP_008612411.1 | -
G3PD4: Glycerol 3 phosphate dehydrogenase  menaquinone 7 | Glycerol 3-phosphate + Menaquinone 7 -> Dihydroxyacetone phosphate + Menaquinol 7 | cytosol | - | WP_008611741.1 | -
LPLIPAL2A141: Lysophospholipase L2 (2-acylglycerophosphotidate, n-C14:1) | 2-tetradec-7-enoyl-sn-glycerol 3-phosphate + H2O -> Glycerol 3-phosphate + 2 H+ + Tetradecenoate (n-C14:1) | cytosol | 3.1.1.5 | - | -
2AGPEAT141: 2-acyl-glycerophospho-ethanolamine acyltransferase (n-C14:1) | 2-Acyl-sn-glycero-3-phosphoethanolamine (n-C14:1) + ATP + Tetradecenoate (n-C14:1) -> AMP + Phosphatidylethanolamine (ditetradec-7-enoyl, n-C14:1) + Diphosphate | cytosol | - | WP_008612757.1 | -
2AGPGAT141: 2-acyl-glycerophospho-glycerol acyltransferase (n-C14:1) | 2-Acyl-sn-glycero-3-phosphoglycerol (n-C14:1) + ATP + Tetradecenoate (n-C14:1) -> AMP + Phosphatidylglycerol (ditetradec-7-enoyl, n-C14:1) + Diphosphate | cytosol | - | WP_008612757.1 | -
LPLIPAL2A161: Lysophospholipase L2 (2-acylglycerophosphotidate, n-C16:1) | 2-hexadec-9-enoyl-sn-glycerol 3-phosphate + H2O -> Glycerol 3-phosphate + 2 H+ + Hexadecenoate (n-C16:1) | cytosol | - | - | -
2AGPEAT161: 2-acyl-glycerophospho-ethanolamine acyltransferase (n-C16:1) | 2-Acyl-sn-glycero-3-phosphoethanolamine (n-C16:1) + ATP + Hexadecenoate (n-C16:1) -> AMP + Phosphatidylethanolamine (dihexadec-9enoyl, n-C16:1) + Diphosphate | cytosol | - | WP_008612757.1 | -
2AGPGAT161: 2-acyl-glycerophospho-glycerol acyltransferase (n-C16:1) | 2-Acyl-sn-glycero-3-phosphoglycerol (n-C16:1) + ATP + Hexadecenoate (n-C16:1) -> AMP + Phosphatidylglycerol (dihexadec-9-enoyl, n-C16:1) + Diphosphate | cytosol | - | WP_008612757.1 | -
LPLIPAL2A180: Lysophospholipase L2 (2-acylglycerophosphotidate, n-C18:0) | 2-octadecanoyl-sn-glycerol 3-phosphate + H2O -> Glycerol 3-phosphate + 2 H+ + Octadecanoate (n-C18:0) | cytosol | 3.1.1.5 | - | -
2AGPEAT180: 2-acyl-glycerophospho-ethanolamine acyltransferase (n-C18:0) | 2-Acyl-sn-glycero-3-phosphoethanolamine (n-C18:0) + ATP + Octadecanoate (n-C18:0) -> AMP + Phosphatidylethanolamine (dioctadecanoyl, n-C18:0) + Diphosphate | cytosol | 2.3.1.40 | WP_008612757.1 | -
2AGPGAT180: 2-acyl-glycerophospho-glycerol acyltransferase (n-C18:0) | 2-Acyl-sn-glycero-3-phosphoglycerol (n-C18:0) + ATP + Octadecanoate (n-C18:0) -> AMP + Phosphatidylglycerol (dioctadecanoyl, n-C18:0) + Diphosphate | cytosol | - | WP_008612757.1 | -
LPLIPAL2E120: Lysophospholipase L2 (2-acylglycerophosphoethanolamine, n-C12:0) | 2-Acyl-sn-glycero-3-phosphoethanolamine (n-C12:0) + H2O -> Dodecanoate (n-C12:0) + Sn-Glycero-3-phosphoethanolamine + H+ | cytosol | - | - | -
2AGPEAT120: 2-acyl-glycerophospho-ethanolamine acyltransferase (n-C12:0) | 2-Acyl-sn-glycero-3-phosphoethanolamine (n-C12:0) + ATP + Dodecanoate (n-C12:0) -> AMP + Phosphatidylethanolamine (didodecanoyl, n-C12:0) + Diphosphate | cytosol | - | WP_008612757.1 | -
2AGPGAT120: 2-acyl-glycerophospho-glycerol acyltransferase (n-C12:0) | 2-Acyl-sn-glycero-3-phosphoglycerol (n-C12:0) + ATP + Dodecanoate (n-C12:0) -> AMP + Phosphatidylglycerol (didodecanoyl, n-C12:0) + Diphosphate | cytosol | - | WP_008612757.1 | -
GPDDA2: Glycerophosphodiester phosphodiesterase (Glycerophosphoethanolamine) | Sn-Glycero-3-phosphoethanolamine + H2O -> Ethanolamine + Glycerol 3-phosphate + H+ | cytosol | 3.1.4.46 | WP_008610682.1 or WP_008614078.1 | -
LPLIPAL2E140: Lysophospholipase L2 (2-acylglycerophosphoethanolamine, n-C14:0) | 2-Acyl-sn-glycero-3-phosphoethanolamine (n-C14:0) + H2O -> Sn-Glycero-3-phosphoethanolamine + H+ + Tetradecanoate (n-C14:0) | cytosol | - | - | -
2AGPEAT140: 2-acyl-glycerophospho-ethanolamine acyltransferase (n-C14:0) | 2-Acyl-sn-glycero-3-phosphoethanolamine (n-C14:0) + ATP + Tetradecanoate (n-C14:0) -> AMP + Phosphatidylethanolamine (ditetradecanoyl, n-C14:0) + Diphosphate | cytosol | - | WP_008612757.1 | -
2AGPGAT140: 2-acyl-glycerophospho-glycerol acyltransferase (n-C14:0) | 2-Acyl-sn-glycero-3-phosphoglycerol (n-C14:0) + ATP + Tetradecanoate (n-C14:0) -> AMP + Phosphatidylglycerol (ditetradecanoyl, n-C14:0) + Diphosphate | cytosol | - | WP_008612757.1 | -
LPLIPAL2E160: Lysophospholipase L2 (2-acylglycerophosphoethanolamine, n-C16:0) | 2-Acyl-sn-glycero-3-phosphoethanolamine (n-C16:0) + H2O -> Sn-Glycero-3-phosphoethanolamine + H+ + Hexadecanoate (n-C16:0) | cytosol | 3.1.1.5 | WP_008615069.1 | -
2AGPEAT160: 2-acyl-glycerophospho-ethanolamine acyltransferase (n-C16:0) | 2-Acyl-sn-glycero-3-phosphoethanolamine (n-C16:0) + ATP + Hexadecanoate (n-C16:0) -> AMP + Phosphatidylethanolamine (dihexadecanoyl, n-C16:0) + Diphosphate | cytosol | 2.3.1.40 | WP_008612757.1 | -
2AGPGAT160: 2-acyl-glycerophospho-glycerol acyltransferase (n-C16:0) | 2-Acyl-sn-glycero-3-phosphoglycerol (n-C16:0) + ATP + Hexadecanoate (n-C16:0) -> AMP + Phosphatidylglycerol (dihexadecanoyl, n-C16:0) + Diphosphate | cytosol | - | WP_008612757.1 | -
LPLIPAL2E161: Lysophospholipase L2 (2-acylglycerophosphoethanolamine, n-C16:1) | 2-Acyl-sn-glycero-3-phosphoethanolamine (n-C16:1) + H2O -> Sn-Glycero-3-phosphoethanolamine + H+ + Hexadecenoate (n-C16:1) | cytosol | - | - | -
LPLIPAL2E180: Lysophospholipase L2 (2-acylglycerophosphoethanolamine, n-C18:0) | 2-Acyl-sn-glycero-3-phosphoethanolamine (n-C18:0) + H2O -> Sn-Glycero-3-phosphoethanolamine + H+ + Octadecanoate (n-C18:0) | cytosol | 3.1.1.5 | WP_008615069.1 | -
LPLIPAL2E181: Lysophospholipase L2 (2-acylglycerophosphoethanolamine, n-C18:1) | 2-Acyl-sn-glycero-3-phosphoethanolamine (n-C18:1) + H2O -> Sn-Glycero-3-phosphoethanolamine + H+ + Octadecenoate (n-C18:1) | cytosol | - | - | -
2AGPEAT181: 2-acyl-glycerophospho-ethanolamine acyltransferase (n-C18:1) | 2-Acyl-sn-glycero-3-phosphoethanolamine (n-C18:1) + ATP + Octadecenoate (n-C18:1) -> AMP + Phosphatidylethanolamine (dioctadec-11-enoyl, n-C18:1) + Diphosphate | cytosol | - | WP_008612757.1 | -
2AGPGAT181: 2-acyl-glycerophospho-glycerol acyltransferase (n-C18:1) | 2-Acyl-sn-glycero-3-phosphoglycerol (n-C18:1) + ATP + Octadecenoate (n-C18:1) -> AMP + Phosphatidylglycerol (dioctadec-11-enoyl, n-C18:1) + Diphosphate | cytosol | - | WP_008612757.1 | -
PGPP160pp: Phosphatidylglycerol phosphate phosphatase (periplasm, n-C16:0) | H2O + Phosphatidylglycerophosphate (dihexadecanoyl, n-C16:0) -> Phosphatidylglycerol (dihexadecanoyl, n-C16:0) + Phosphate | periplasm | 3.1.3.27 | - | -
PLIPA1G160pp: Phospholipase A1 (phosphatidylglycerol, n-C16:0) (periplasm) | H2O + Phosphatidylglycerol (dihexadecanoyl, n-C16:0) -> 2-Acyl-sn-glycero-3-phosphoglycerol (n-C16:0) + H+ + Hexadecanoate (n-C16:0) | periplasm | - | WP_008610563.1 | -
PLIPA2G160pp: Phospholipase A2 (phosphatidylglycerol, n-C16:0) (periplasm) | H2O + Phosphatidylglycerol (dihexadecanoyl, n-C16:0) -> 1-Acyl-sn-glycero-3-phosphoglycerol (n-C16:0) + H+ + Hexadecanoate (n-C16:0) | periplasm | - | WP_008610563.1 | -
LPLIPAL1G160pp: Lysophospholipase L1 (2-acylglycerophosphoglycerol, n-C16:0) (periplasm) | 1-Acyl-sn-glycero-3-phosphoglycerol (n-C16:0) + H2O -> Glycerophosphoglycerol + H+ + Hexadecanoate (n-C16:0) | periplasm | - | - | -
PLIPA1A141pp: Phospholipase A1 (phosphatidate, n-C14:1) (periplasm) | H2O + 1,2-ditetradec-7-enoyl-sn-glycerol 3-phosphate -> 2-tetradec-7-enoyl-sn-glycerol 3-phosphate + Tetradecenoate (n-C14:1) | periplasm | 3.1.1.32 | WP_008610563.1 | -
PLIPA1A161pp: Phospholipase A1 (phosphatidate, n-C16:1) (periplasm) | H2O + 1,2-dihexadec-9-enoyl-sn-glycerol 3-phosphate -> 2-hexadec-9-enoyl-sn-glycerol 3-phosphate + Hexadecenoate (n-C16:1) | periplasm | - | WP_008610563.1 | -
PLIPA1A180pp: Phospholipase A1 (phosphatidate, n-C18:0) (periplasm) | H2O + 1,2-dioctadecanoyl-sn-glycerol 3-phosphate -> 2-octadecanoyl-sn-glycerol 3-phosphate + Octadecanoate (n-C18:0) | periplasm | 3.1.1.32 | WP_008610563.1 | -
PLIPA1E120pp: Phospholipase A1 (phosphatidylethanolamine, n-C12:0) (periplasm) | H2O + Phosphatidylethanolamine (didodecanoyl, n-C12:0) -> 2-Acyl-sn-glycero-3-phosphoethanolamine (n-C12:0) + Dodecanoate (n-C12:0) + H+ | periplasm | - | WP_008610563.1 | -
PLIPA1E140pp: Phospholipase A1 (phosphatidylethanolamine, n-C14:0) (periplasm) | H2O + Phosphatidylethanolamine (ditetradecanoyl, n-C14:0) -> 2-Acyl-sn-glycero-3-phosphoethanolamine (n-C14:0) + H+ + Tetradecanoate (n-C14:0) | periplasm | - | WP_008610563.1 | -
PLIPA1E141pp: Phospholipase A1 (phosphatidylethanolamine, n-C14:1) (periplasm) | H2O + Phosphatidylethanolamine (ditetradec-7-enoyl, n-C14:1) -> 2-Acyl-sn-glycero-3-phosphoethanolamine (n-C14:1) + H+ + Tetradecenoate (n-C14:1) | periplasm | - | WP_008610563.1 | -
PLIPA1E160pp: Phospholipase A1 (phosphatidylethanolamine, n-C16:0) (periplasm) | H2O + Phosphatidylethanolamine (dihexadecanoyl, n-C16:0) -> 2-Acyl-sn-glycero-3-phosphoethanolamine (n-C16:0) + H+ + Hexadecanoate (n-C16:0) | periplasm | 3.1.1.32 | WP_008610563.1 | -
PLIPA1E161pp: Phospholipase A1 (phosphatidylethanolamine, n-C16:1) (periplasm) | H2O + Phosphatidylethanolamine (dihexadec-9enoyl, n-C16:1) -> 2-Acyl-sn-glycero-3-phosphoethanolamine (n-C16:1) + H+ + Hexadecenoate (n-C16:1) | periplasm | - | WP_008610563.1 | -
PLIPA1E180pp: Phospholipase A1 (phosphatidylethanolamine, n-C18:0) (periplasm) | H2O + Phosphatidylethanolamine (dioctadecanoyl, n-C18:0) -> 2-Acyl-sn-glycero-3-phosphoethanolamine (n-C18:0) + H+ + Octadecanoate (n-C18:0) | periplasm | 3.1.1.32 | WP_008610563.1 | -
PLIPA1E181pp: Phospholipase A1 (phosphatidylethanolamine, n-C18:1) (periplasm) | H2O + Phosphatidylethanolamine (dioctadec-11-enoyl, n-C18:1) -> 2-Acyl-sn-glycero-3-phosphoethanolamine (n-C18:1) + H+ + Octadecenoate (n-C18:1) | periplasm | - | WP_008610563.1 | -
PLIPA1G120pp: Phospholipase A1 (phosphatidylglycerol, n-C12:0) (periplasm) | H2O + Phosphatidylglycerol (didodecanoyl, n-C12:0) -> 2-Acyl-sn-glycero-3-phosphoglycerol (n-C12:0) + Dodecanoate (n-C12:0) + H+ | periplasm | - | WP_008610563.1 | -
PLIPA1G140pp: Phospholipase A1 (phosphatidylglycerol, n-C14:0) (periplasm) | H2O + Phosphatidylglycerol (ditetradecanoyl, n-C14:0) -> 2-Acyl-sn-glycero-3-phosphoglycerol (n-C14:0) + H+ + Tetradecanoate (n-C14:0) | periplasm | - | WP_008610563.1 | -
PLIPA1G141pp: Phospholipase A1 (phosphatidylglycerol, n-C14:1) (periplasm) | H2O + Phosphatidylglycerol (ditetradec-7-enoyl, n-C14:1) -> 2-Acyl-sn-glycero-3-phosphoglycerol (n-C14:1) + H+ + Tetradecenoate (n-C14:1) | periplasm | - | WP_008610563.1 | -
PLIPA1G161pp: Phospholipase A1 (phosphatidylglycerol, n-C16:1) (periplasm) | H2O + Phosphatidylglycerol (dihexadec-9-enoyl, n-C16:1) -> 2-Acyl-sn-glycero-3-phosphoglycerol (n-C16:1) + H+ + Hexadecenoate (n-C16:1) | periplasm | - | WP_008610563.1 | -
PLIPA1G180pp: Phospholipase A1 (phosphatidylglycerol, n-C18:0) (periplasm) | H2O + Phosphatidylglycerol (dioctadecanoyl, n-C18:0) -> 2-Acyl-sn-glycero-3-phosphoglycerol (n-C18:0) + H+ + Octadecanoate (n-C18:0) | periplasm | - | WP_008610563.1 | -
PLIPA1G181pp: Phospholipase A1 (phosphatidylglycerol, n-C18:1) (periplasm) | H2O + Phosphatidylglycerol (dioctadec-11-enoyl, n-C18:1) -> 2-Acyl-sn-glycero-3-phosphoglycerol (n-C18:1) + H+ + Octadecenoate (n-C18:1) | periplasm | - | WP_008610563.1 | -
PLIPA2A120pp: Phospholipase A2 (phosphatidate, n-C12:0) (periplasm) | H2O + 1,2-didodecanoyl-sn-glycerol 3-phosphate -> 1-dodecanoyl-sn-glycerol 3-phosphate + Dodecanoate (n-C12:0) + H+ | periplasm | 3.1.1.4 | WP_008610563.1 | -
LPLIPAL1A120pp: Lysophospholipase L1 (2-acylglycerophosphotidate, n-C12:0) (periplasm) | 1-dodecanoyl-sn-glycerol 3-phosphate + H2O -> Dodecanoate (n-C12:0) + Glycerol 3-phosphate + H+ | periplasm | 3.1.1.5 | - | -
PLIPA2A140pp: Phospholipase A2 (phosphatidate, n-C14:0) (periplasm) | H2O + 1,2-ditetradecanoyl-sn-glycerol 3-phosphate -> 1-tetradecanoyl-sn-glycerol 3-phosphate + H+ + Tetradecanoate (n-C14:0) | periplasm | 3.1.1.4 | WP_008610563.1 | -
LPLIPAL1A140pp: Lysophospholipase L1 (2-acylglycerophosphotidate, n-C14:0) (periplasm) | 1-tetradecanoyl-sn-glycerol 3-phosphate + H2O -> Glycerol 3-phosphate + H+ + Tetradecanoate (n-C14:0) | periplasm | 3.1.1.5 | - | -
PLIPA2A160pp: Phospholipase A2 (phosphatidate, n-C16:0) (periplasm) | H2O + 1,2-dihexadecanoyl-sn-glycerol 3-phosphate -> 1-hexadecanoyl-sn-glycerol 3-phosphate + H+ + Hexadecanoate (n-C16:0) | periplasm | 3.1.1.4 | WP_008610563.1 | -
LPLIPAL1A160pp: Lysophospholipase L1 (2-acylglycerophosphotidate, n-C16:0) (periplasm) | 1-hexadecanoyl-sn-glycerol 3-phosphate + H2O -> Glycerol 3-phosphate + H+ + Hexadecanoate (n-C16:0) | periplasm | 3.1.1.5 | - | -
PLIPA2A181pp: Phospholipase A2 (phosphatidate, n-C18:1) (periplasm) | H2O + 1,2-dioctadec-11-enoyl-sn-glycerol 3-phosphate -> 1-octadec-11-enoyl-sn-glycerol 3-phosphate + H+ + Octadecenoate (n-C18:1) | periplasm | - | WP_008610563.1 | -
LPLIPAL1A181pp: Lysophospholipase L1 (2-acylglycerophosphotidate, n-C18:1) (periplasm) | 1-octadec-11-enoyl-sn-glycerol 3-phosphate + H2O -> Glycerol 3-phosphate + H+ + Octadecenoate (n-C18:1) | periplasm | - | - | -

Genes: WP_008612757.1, WP_008611694.1, WP_085942219.1, WP_008612625.1, WP_008611737.1, WP_008612411.1, WP_008611741.1, WP_008610682.1, WP_008614078.1, WP_008615069.1, WP_008610563.1, WP_008612253.1, WP_008612867.1